# Predicted complex CAPN13-MAPKAPK2-PPP1R10-ZC3H4
Organism: Homo sapiens
Complex Portal accession: CPX-14719

Components:
- MAPKAPK2 (MAP kinase-activated protein kinase 2, UniProt P49137)
- CAPN13 (Calpain-13, UniProt Q6MZZ7)
- PPP1R10 (Serine/threonine-protein phosphatase 1 regulatory subunit 10, UniProt Q96QC0)
- ZC3H4 (Zinc finger CCCH domain-containing protein 4, UniProt Q9UPT8)

hu.MAP: huMAP3_11114.1
Evidence: machine learning method evidence used in automatic assertion (ECO:0008004)